Fe-Mo cofactor biosynthesis in Klebsiella indica

Class: Cofactor biosynthesis. Proteins placed by automatic annotation (unreviewed entries).

Other members. Genes: nifB (FE839_15730, A0A5R9LF55), nifN (FE839_15455, A0A5R9LFM5), nifE (FE839_15460, A0A5R9LFZ4)
